Carbohydrate-active enzymes of one genome, by CAZy family (locus or protein name [GenBank protein]).
Glycoside Hydrolases (GH) in 71 proteins; GlycosylTransferases (GT) in 69 proteins; Polysaccharide Lyases (PL) in 1 proteins; Carbohydrate Esterases (CE) in 3 proteins; Carbohydrate-Binding Modules (CBM) in 9 proteins

GH1
  FS819_013125 [XUP56684.1]
  FS819_018540 [XUP60104.1]
GH2
  FS819_020270 [XUP60419.1]
  FS819_013710 [XUP56784.1]
  FS819_007540 [XUP58948.1]
GH3
  FS819_008650 (NagZ) [XUP59156.1]
  FS819_016475 [XUP57275.1]
  FS819_023515 [XUP59986.1]
  FS819_015285 [XUP57068.1]
GH4
  FS819_018645 [XUP60119.1]
  FS819_018670 [XUP60124.1]
GH5
  FS819_013745 [XUP56791.1]
GH13
  FS819_020495 (TreY) [XUP60461.1]
  FS819_010755 [XUP56244.1]
  FS819_020920 (TreS) [XUP59501.1]
  FS819_028460 (GtfA) [XUP61354.1]
  FS819_001600 [XUP57853.1]
  FS819_028170 (GtfA) [XUP61303.1]
GH15
  FS819_024380 [XUP60857.1]
GH16
  FS819_014100 [XUP56859.1]
  FS819_023375 [XUP59960.1]
GH19
  FS819_006245 [XUP58710.1]
  FS819_003705 [XUP58236.1]
  FS819_008785 [XUP59178.1]
GH20
  FS819_023485 [XUP59980.1]
GH23
  FS819_017555 [XUP57468.1]
  FS819_004100 [XUP58311.1]
  FS819_000380 [XUP57632.1]
  FS819_009625 [XUP56033.1]
  FS819_011145 [XUP56318.1]
  FS819_023045 [XUP59896.1]
  FS819_009600 [XUP56028.1]
GH24
  FS819_023020 [XUP59891.1]
GH25
  FS819_009645 [XUP56037.1]
GH28
  FS819_004320 [XUP58355.1]
  FS819_021755 [XUP59660.1]
GH36
  FS819_021665 [XUP59642.1]
GH38
  FS819_025415 [XUP60697.1]
  FS819_020970 [XUP59511.1]
  FS819_024935 [XUP60611.1]
GH42
  FS819_021675 [XUP59644.1]
  FS819_023885 [XUP60780.1]
GH43+CBM91
  FS819_007560 [XUP58952.1]
GH51
  FS819_021530 [XUP59616.1]
GH77
  FS819_020930 (MalQ) [XUP59503.1]
GH88
  FS819_025360 [XUP60687.1]
GH95
  FS819_018770 [XUP60143.1]
GH102
  FS819_016030 (MltA) [XUP57199.1]
GH103
  FS819_012750 [XUP59339.1]
  FS819_015855 [XUP57167.1]
  FS819_016665 [XUP59391.1]
  FS819_009650 [XUP56038.1]
GH105
  FS819_001810 [XUP57892.1]
  FS819_021750 [XUP59659.1]
  FS819_013875 [XUP56816.1]
GH130
  FS819_019895 [XUP60352.1]
GH151
  FS819_018775 [XUP60144.1]
GH154
  FS819_025380 [XUP60691.1]
GHnc
  FS819_027875 [XUP61472.1]
  FS819_020695 [XUP60499.1]
  FS819_012020 [XUP56477.1]
  FS819_001495 [XUP57832.1]
GHnc+GH13
  FS819_020925 [XUP59502.1]
GT1
  FS819_013525 [XUP56758.1]
  FS819_021590 [XUP59628.1]
  FS819_013535 [XUP56760.1]
GT2
  FS819_011905 [XUP56459.1]
  FS819_000940 [XUP57731.1]
  FS819_010800 [XUP56252.1]
  FS819_001155 [XUP57769.1]
  FS819_014120 [XUP56863.1]
  FS819_005375 [XUP58551.1]
  FS819_004345 [XUP58360.1]
  FS819_014115 [XUP56862.1]
  FS819_014110 [XUP56861.1]
  FS819_004025 [XUP59457.1]
  FS819_001325 [XUP57800.1]
  FS819_020790 (BcsA) [XUP60517.1]
  FS819_016620 [XUP57302.1]
  FS819_014085 [XUP56856.1]
  FS819_023880 (fragment) [XUP60779.1]
  FS819_007915 [XUP59018.1]
  FS819_014075 [XUP56854.1]
GT2+GT2
  FS819_006290 [XUP58719.1]
GT4
  FS819_013260 [XUP56710.1]
  FS819_010100 [XUP56120.1]
  FS819_024415 [XUP60864.1]
  FS819_013730 [XUP56788.1]
  FS819_019900 [XUP60353.1]
  FS819_004915 [XUP58468.1]
  FS819_004930 [XUP58471.1]
  FS819_013570 [XUP56765.1]
  FS819_010760 [XUP56245.1]
  FS819_013530 [XUP56759.1]
  FS819_021910 [XUP59690.1]
  FS819_026245 [XUP61256.1]
GT5
  FS819_018270 (GlgA) [XUP60523.1]
  FS819_012880 (GlgA) [XUP56636.1]
GT19
  FS819_008000 (LpxB) [XUP59032.1]
GT20
  FS819_017975 (OtsA) [XUP57544.1]
GT25
  FS819_010105 [XUP56121.1]
GT26
  FS819_001570 [XUP57847.1]
GT28
  FS819_009540 (MurG) [XUP56017.1]
GT30
  FS819_002050 (WaaA) [XUP57935.1]
GT32
  FS819_013560 (fragment) [XUP56763.1]
GT35
  FS819_012865 [XUP56633.1]
GT41
  FS819_009970 [XUP56094.1]
  FS819_003055 [XUP58120.1]
  FS819_007565 [XUP58953.1]
  FS819_003060 [XUP58121.1]
  FS819_003050 [XUP58119.1]
  FS819_007570 [XUP58954.1]
  FS819_015245 [XUP57061.1]
  FS819_002785 [XUP58070.1]
  FS819_008275 [XUP59084.1]
  FS819_002775 [XUP58068.1]
GT51
  FS819_015745 (MtgA) [XUP59380.1]
  FS819_005455 [XUP58565.1]
  FS819_013510 (PbpC) [XUP59347.1]
  FS819_003660 [XUP58230.1]
  FS819_017230 [XUP57411.1]
GT70
  FS819_013725 [XUP56787.1]
GT83
  FS819_004020 [XUP58297.1]
GT84+GH189+GH94
  FS819_015890 [XUP57174.1]
GT102
  FS819_004980 (fragment) [XUP58480.1]
  FS819_004985 (fragment) [XUP58481.1]
GT119
  FS819_009545 (FtsW) [XUP56018.1]
GTnc
  FS819_001330 [XUP57801.1]
  FS819_014105 [XUP56860.1]
  FS819_016680 [XUP57313.1]
  FS819_002175 [XUP57958.1]
  FS819_011495 [XUP56382.1]
PL33
  FS819_025345 [XUP60684.1]
CE4
  FS819_010955 (PuuE) [XUP56282.1]
CE9
  FS819_023415 (NagA) [XUP59968.1]
CE11
  FS819_009495 (LpxC) [XUP56008.1]
CBM48+GH13
  FS819_020915 (GlgB) [XUP59500.1]
  FS819_000870 (GlgX) [XUP57720.1]
  FS819_020490 (TreZ) [XUP60460.1]
  FS819_012870 (GlgB) [XUP56634.1]
  FS819_012890 (GlgX) [XUP56638.1]
CBM50
  FS819_012690 [XUP56601.1]
  FS819_004260 [XUP58343.1]
  FS819_008600 [XUP59147.1]

Name of this entry: Allorhizobium sp. Av2.